Amino sugar and nucleotide sugar metabolism - Streptomyces nitrosporeus
KEGG pathway snk00520
Organism: Streptomyces nitrosporeus (Prokaryotes > Bacteria > Actinomycetota > Streptomyces)
Genes are placed on KEGG's reference pathway by orthology. The organism may not use every step.
Class: Metabolism > Glycan biosynthesis and metabolism

[UDP-MurNAc biosynthesis, Fru-6P => UDP-MurNAc (module M00995, complete in this genome)]
1. D-Fructose 6-phosphate => D-Glucosamine 6-phosphate. L-Glutamine + D-Fructose 6-phosphate <=> L-Glutamate + D-Glucosamine 6-phosphate (R00768, EC 2.6.1.16). Catalysed by glutamine---fructose-6-phosphate transaminase (isomerizing): glmS (CP967_13175), glmS (CP967_22235).
2. D-Glucosamine 6-phosphate <=> alpha-D-Glucosamine 1-phosphate. alpha-D-Glucosamine 1-phosphate <=> D-Glucosamine 6-phosphate (R02060, EC 5.4.2.10). Catalysed by phosphoglucosamine mutase: CP967_13195.
3. alpha-D-Glucosamine 1-phosphate => N-Acetyl-alpha-D-glucosamine 1-phosphate. Acetyl-CoA + alpha-D-Glucosamine 1-phosphate <=> CoA + N-Acetyl-alpha-D-glucosamine 1-phosphate (R05332, EC 2.3.1.157). Catalysed by bifunctional UDP-N-acetylglucosamine pyrophosphorylase / glucosamine-1-phosphate N-acetyltransferase: glmU (CP967_20445).
4. N-Acetyl-alpha-D-glucosamine 1-phosphate => UDP-N-acetyl-alpha-D-glucosamine. UTP + N-Acetyl-alpha-D-glucosamine 1-phosphate <=> Diphosphate + UDP-N-acetyl-alpha-D-glucosamine (R00416, EC 2.7.7.23). Catalysed by bifunctional UDP-N-acetylglucosamine pyrophosphorylase / glucosamine-1-phosphate N-acetyltransferase: glmU.
5. UDP-N-acetyl-alpha-D-glucosamine => UDP-N-acetyl-3-(1-carboxyvinyl)-D-glucosamine. Phosphoenolpyruvate + UDP-N-acetyl-alpha-D-glucosamine <=> UDP-N-acetyl-3-(1-carboxyvinyl)-D-glucosamine + Orthophosphate (R00660, EC 2.5.1.7). Catalysed by UDP-N-acetylglucosamine 1-carboxyvinyltransferase: CP967_06010, murA (CP967_21520).
6. UDP-N-acetyl-3-(1-carboxyvinyl)-D-glucosamine => UDP-N-acetylmuramate. UDP-N-acetylmuramate + NAD+ <=> UDP-N-acetyl-3-(1-carboxyvinyl)-D-glucosamine + NADH + H+ (R03191, EC 1.3.1.98). Catalysed by UDP-N-acetylmuramate dehydrogenase: CP967_13675. Alternatively: UDP-N-acetylmuramate + NADP+ <=> UDP-N-acetyl-3-(1-carboxyvinyl)-D-glucosamine + NADPH + H+ (R03192, EC 1.3.1.98). Catalysed by UDP-N-acetylmuramate dehydrogenase: CP967_13675.

[UDP-Glc biosynthesis, Glc => UDP-Glc (module M00549, complete in this genome)]
1. alpha-D-Glucose => alpha-D-Glucose 6-phosphate. ATP + alpha-D-Glucose <=> ADP + alpha-D-Glucose 6-phosphate (R01786, EC 2.7.1.2). Catalysed by glucokinase: CP967_04105, CP967_04720, CP967_05295, CP967_14910, CP967_25415, CP967_31555. Alternatively: Polyphosphate + alpha-D-Glucose <=> Polyphosphate + alpha-D-Glucose 6-phosphate (R02189, EC 2.7.1.63). Catalysed by polyphosphate glucokinase: CP967_11585.
2. alpha-D-Glucose 6-phosphate <=> D-Glucose 1-phosphate. D-Glucose 1-phosphate <=> alpha-D-Glucose 6-phosphate (R00959, EC 5.4.2.2). Catalysed by phosphoglucomutase: CP967_32460.
3. D-Glucose 1-phosphate <=> UDP-glucose. UTP + D-Glucose 1-phosphate <=> Diphosphate + UDP-glucose (R00289, EC 2.7.7.9). Catalysed by UTP--glucose-1-phosphate uridylyltransferase: galU (CP967_20175).

[GDP-Man biosynthesis, Fru-6P => GDP-Man (module M01000, complete in this genome)]
1. D-Fructose 6-phosphate <=> D-Mannose 6-phosphate. D-Mannose 6-phosphate <=> D-Fructose 6-phosphate (R00772, EC 5.3.1.8). Catalysed by mannose-6-phosphate isomerase: manA (CP967_04100), manA (CP967_21120).
2. D-Mannose 6-phosphate <=> D-Mannose 1-phosphate (R01818, EC 5.4.2.8). Catalysed by phosphomannomutase: CP967_12255, CP967_21105; mannose-1-phosphate guanylyltransferase / phosphomannomutase: CP967_29655.
3. D-Mannose 1-phosphate <=> GDP-mannose. GTP + D-Mannose 1-phosphate <=> Diphosphate + GDP-mannose (R00885, EC 2.7.7.13). Catalysed by mannose-1-phosphate guanylyltransferase: CP967_21050; mannose-1-phosphate guanylyltransferase / phosphomannomutase: CP967_29655.

[UDP-Gal biosynthesis, Gal => UDP-Gal (module M00554, complete in this genome)]
1. alpha-D-Galactose => alpha-D-Galactose 1-phosphate. ATP + alpha-D-Galactose <=> ADP + alpha-D-Galactose 1-phosphate (R01092, EC 2.7.1.6). Catalysed by galactokinase: galK (CP967_20395).
2. alpha-D-Galactose 1-phosphate <=> UDP-alpha-D-galactose. UDP-glucose + alpha-D-Galactose 1-phosphate <=> D-Glucose 1-phosphate + UDP-alpha-D-galactose (R00955, EC 2.7.7.12). Catalysed by UDPglucose--hexose-1-phosphate uridylyltransferase: galT (CP967_20385).

[Further reactions]
UDP-glucose => UDP-glucuronate. UDP-glucose + H2O + 2 NAD+ <=> UDP-glucuronate + 2 NADH + 2 H+ (R00286, EC 1.1.1.22). Catalysed by UDPglucose 6-dehydrogenase: CP967_20895.
UDP-glucose <=> UDP-alpha-D-galactose (R00291, EC 5.1.3.2). Catalysed by UDP-glucose 4-epimerase: galE (CP967_02285), CP967_19300, galE (CP967_20390).
D-Glucosamine 6-phosphate => D-Fructose 6-phosphate. D-Glucosamine 6-phosphate + H2O <=> D-Fructose 6-phosphate + Ammonia (R00765, EC 3.5.99.6). Catalysed by glucosamine-6-phosphate deaminase: nagB (CP967_10840).
UDP-N-acetyl-alpha-D-glucosamine <=> UDP-N-acetyl-D-mannosamine (R00420, EC 5.1.3.14). Catalysed by UDP-N-acetylglucosamine 2-epimerase (non-hydrolysing): CP967_23275.
Chitin => N-Acetyl-D-glucosamine. Chitin + H2O <=> N-Acetyl-D-glucosamine + Chitin (R01206, EC 3.2.1.14). Catalysed by chitinase: CP967_10015, CP967_11505, CP967_29165.
N-Acetyl-D-mannosamine 6-phosphate <=> N-Acetyl-D-glucosamine 6-phosphate. N-Acetyl-D-glucosamine 6-phosphate <=> N-Acetyl-D-mannosamine 6-phosphate (R02087, EC 5.1.3.9). Catalysed by N-acylglucosamine-6-phosphate 2-epimerase: CP967_05300.
N-Acetyl-D-glucosamine 6-phosphate => D-Glucosamine 6-phosphate. N-Acetyl-D-glucosamine 6-phosphate + H2O <=> D-Glucosamine 6-phosphate + Acetate (R02059, EC 3.5.1.25). Catalysed by N-acetylglucosamine-6-phosphate deacetylase: nagA (CP967_14915).
N-Acetyl-D-glucosamine => N-Acetyl-D-glucosamine 6-phosphate. Protein N(pi)-phospho-L-histidine + N-Acetyl-D-glucosamine <=> Protein histidine + N-Acetyl-D-glucosamine 6-phosphate (R05199, EC 2.7.1.193). Catalysed by sugar PTS system EIIA component: CP967_29625; N-acetylglucosamine PTS system EIICBA or EIICB component: CP967_21760.
Chitosan => D-Glucosaminide. Chitosan + H2O <=> D-Glucosaminide + Chitosan (R02833, EC 3.2.1.132). Catalysed by chitosanase: CP967_02505, CP967_04920, CP967_04925.
Chitin => Chitobiose. Chitin + H2O <=> Chitobiose + Chitin (R02334, EC 3.2.1.14). Catalysed by chitinase: CP967_10015, CP967_11505, CP967_29165.
Chitobiose => N-Acetyl-D-glucosamine. Chitobiose + H2O <=> 2 N-Acetyl-D-glucosamine (R00022, EC 3.2.1.52). Catalysed by beta-N-acetylhexosaminidase: CP967_10845, CP967_22445; hexosaminidase: CP967_12685, CP967_21550.
N-Acetylmuramic acid 6-phosphate <=> N-Acetyl-D-glucosamine 6-phosphate. (R)-Lactate + N-Acetyl-D-glucosamine 6-phosphate <=> N-Acetylmuramic acid 6-phosphate + H2O (R08555, EC 4.2.1.126). Catalysed by N-acetylmuramic acid 6-phosphate etherase: murQ (CP967_14825).
N-Acetylmuramate => N-Acetylmuramic acid 6-phosphate. N-Acetylmuramate + Protein N(pi)-phospho-L-histidine <=> N-Acetylmuramic acid 6-phosphate + Protein histidine (R08559, EC 2.7.1.192). Catalysed by sugar PTS system EIIA component: CP967_29625.
alpha-D-Glucose 6-phosphate <=> beta-D-Fructose 6-phosphate (R02740, EC 5.3.1.9). Catalysed by glucose-6-phosphate isomerase: CP967_26400.
alpha-D-Glucose 6-phosphate <=> D-Fructose 6-phosphate (R13199, EC 5.3.1.9). Catalysed by glucose-6-phosphate isomerase: CP967_26400.
D-Glucose 1-phosphate => dTDP-glucose. dTTP + D-Glucose 1-phosphate <=> Diphosphate + dTDP-glucose (R02328, EC 2.7.7.24). Catalysed by glucose-1-phosphate thymidylyltransferase: rfbA (CP967_19935).
1,4-beta-D-Xylan => D-Xylose. D-Xylose + 1,4-beta-D-Xylan <=> 1,4-beta-D-Xylan + H2O (R01433, EC 3.2.1.37). Catalysed by xylan 1,4-beta-xylosidase: CP967_06230.
Arabinan => L-Arabinose. Arabinan + H2O <=> Arabinan + L-Arabinose (R01762, EC 3.2.1.55). Catalysed by alpha-L-arabinofuranosidase: CP967_23855.
D-Fructose => D-Fructose 6-phosphate. ATP + D-Fructose <=> ADP + D-Fructose 6-phosphate (R00760, EC 2.7.1.4). Catalysed by fructokinase: CP967_32285.
D-Glucose => alpha-D-Glucose 6-phosphate. Protein N(pi)-phospho-L-histidine + D-Glucose <=> Protein histidine + alpha-D-Glucose 6-phosphate (R02738, EC 2.7.1.199). Catalysed by sugar PTS system EIIA component: CP967_29625.

[Compounds on the reference map, across all species]
UDP-glucose; D-Glucose; UDP-N-acetyl-alpha-D-glucosamine; UDP-alpha-D-galactose; D-Fructose 6-phosphate; D-Fructose; GDP-mannose; D-Glucose 1-phosphate; N-Acetyl-D-glucosamine; D-Mannose; UDP-glucuronate; D-Xylose; UDP-D-xylose; D-Glucuronate; UDP-N-acetyl-D-galactosamine; D-Arabinose; L-Arabinose; alpha-D-Glucose; D-Mannose 6-phosphate; GDP-L-fucose; D-Glucosamine; D-Galacturonate; D-Glucosamine 6-phosphate; N-Acetyl-D-glucosamine 6-phosphate; GDP-glucose; alpha-D-Galactose 1-phosphate; Chitin; ADP-glucose; CDP-glucose; UDP-D-galacturonate; D-Mannose 1-phosphate; N-Acetyl-D-mannosamine; alpha-D-Glucose 6-phosphate; Pectin; Chitosan; dTDP-glucose; UDP-L-arabinose; GDP-D-mannuronate; alpha-D-Galactose; L-Fucose; UDP-N-acetylmuramate; N-Acetyl-D-galactosamine; UDP-N-acetyl-D-mannosamine; UDP-apiose; Chitobiose; D-Galactosamine; GDP-L-galactose; 1,4-beta-D-Xylan; Arabinan; N-Acetylmuramate; L-Fucose 1-phosphate; UDP-alpha-D-galactofuranose; alpha-D-Xylose 1-phosphate; beta-L-Arabinose 1-phosphate; 1-Phospho-alpha-D-galacturonate; N-Acetyl-D-mannosamine 6-phosphate; N-Acetyl-alpha-D-glucosamine 1-phosphate; UDP-N-acetyl-3-(1-carboxyvinyl)-D-glucosamine; D-Glucuronate 1-phosphate; D-Glucosaminide; alpha-D-Glucosamine 1-phosphate; N-Acetyl-D-galactosamine 6-phosphate; D-Galactosamine 6-phosphate; UDP-6-sulfoquinovose; GDP-L-gulose; alpha-D-Arabinopyranose 1-phosphate; N-Acetylmuramic acid 6-phosphate; GDP-D-arabinopyranose; N-Acetyl-alpha-D-galactosamine 1-phosphate; UDP-L-arabinofuranose; 1,6-Anhydro-N-acetyl-beta-muramate; N-Acetylmuramic acid alpha-1-phosphate; alpha-D-Galactosamine 1-phosphate

[Modules complete in this genome]
UDP-Glc biosynthesis, Glc => UDP-Glc (M00549)
UDP-Gal biosynthesis, Gal => UDP-Gal (M00554)
UDP-GlcNAc biosynthesis, prokaryotes, Fru-6P => UDP-GlcNAc (M00909)
UDP-MurNAc biosynthesis, Fru-6P => UDP-MurNAc (M00995)
GDP-Man biosynthesis, Fru-6P => GDP-Man (M01000)

[Related pathways]
Glycolysis / Gluconeogenesis; Pentose and glucuronate interconversions; Fructose and mannose metabolism; Galactose metabolism; Ascorbate and aldarate metabolism; Starch and sucrose metabolism; Streptomycin biosynthesis; Polyketide sugar unit biosynthesis; Acarbose and validamycin biosynthesis; Biosynthesis of various nucleotide sugars; Peptidoglycan biosynthesis
